Pathway: Bacterial secretion system - Pyrobaculum calidifontis
KEGG pathway pcl03070
Organism: Pyrobaculum calidifontis (Prokaryotes > Archaea > Thermoproteota > Pyrobaculum)
Derived from the reference map by orthology, which does not show that the pathway is active here.
Class: Environmental Information Processing > Membrane transport

## Genes
  Pcal_1034: protein translocase subunit secY/sec61 alpha [K03076]
  Pcal_1829: signal recognition particle-docking protein FtsY [K03110]
  Pcal_1726: signal recognition particle subunit FFH/SRP54 (srp54) [K03106; EC 3.6.5.4]
  Pcal_0534: Sec-independent protein translocase TatA [K03116]
  Pcal_0533: Sec-independent protein translocase TatC [K03118]
